# Oxidative phosphorylation - Serratia nevei
KEGG pathway snev00190
Organism: Serratia nevei (Prokaryotes > Bacteria > Enterobacteria > Serratia)
The steps and any description are KEGG's general ones. This genome's genes are matched to them by orthology.
Class: Metabolism > Energy metabolism

## Reactions
- Succinate + Quinone => Fumarate + Hydroquinone. Quinone + Succinate <=> Hydroquinone + Fumarate (R02164, EC 1.3.5.1). Catalysed by succinate dehydrogenase flavoprotein subunit: sdhA (OI978_00340); succinate dehydrogenase iron-sulfur subunit: OI978_00335; succinate dehydrogenase cytochrome b subunit: sdhC (OI978_00350); succinate dehydrogenase membrane anchor subunit: sdhD (OI978_00345); succinate dehydrogenase flavoprotein subunit: frdA (OI978_04830); succinate dehydrogenase iron-sulfur subunit: OI978_04835; succinate dehydrogenase subunit C: frdC (OI978_04840); succinate dehydrogenase subunit D: frdD (OI978_04845).
- Ubiquinone + NADH + H+ => Ubiquinol + NAD+. Ubiquinone + NADH + H+ + 4 H+ <=> Ubiquinol + NAD+ + 4 H+ (R11945, EC 7.1.1.2). Catalysed by NADH-quinone oxidoreductase subunit A: nuoA (OI978_15370); NADH-quinone oxidoreductase subunit B: OI978_15375; NADH-quinone oxidoreductase subunit E: nuoE (OI978_15385); NADH-quinone oxidoreductase subunit F: nuoF (OI978_15390); NADH-quinone oxidoreductase subunit G: nuoG (OI978_15395); NADH-quinone oxidoreductase subunit H: nuoH (OI978_15400); NADH-quinone oxidoreductase subunit I: nuoI (OI978_15405); NADH-quinone oxidoreductase subunit J: nuoJ (OI978_15410); NADH-quinone oxidoreductase subunit K: nuoK (OI978_15415); NADH-quinone oxidoreductase subunit L: nuoL (OI978_15420); NADH-quinone oxidoreductase subunit M: nuoM (OI978_15425); NADH-quinone oxidoreductase subunit N: nuoN (OI978_15430); NADH-quinone oxidoreductase subunit C/D: nuoC (OI978_15380).

## Other genes on the map
- OI978_14245: FAD-dependent oxidoreductase [K03885; EC 1.6.5.9]
- OI978_23580: NAD(P)/FAD-dependent oxidoreductase [K03885; EC 1.6.5.9]
- cyoE (OI978_01565): heme o synthase [K02257; EC 2.5.1.141]
- OI978_01560: cytochrome o ubiquinol oxidase subunit IV [K02300]
- OI978_01555: cytochrome o ubiquinol oxidase subunit III [K02299]
- cyoB (OI978_01550): cytochrome o ubiquinol oxidase subunit I [K02298; EC 7.1.1.3]
- cyoA (OI978_01545): cytochrome o ubiquinol oxidase subunit II [K02297; EC 7.1.1.3]
- OI978_18150: cytochrome ubiquinol oxidase subunit I [K00425; EC 7.1.1.7]
- cydA (OI978_00305): cytochrome ubiquinol oxidase subunit I [K00425; EC 7.1.1.7]
- cydB (OI978_18145): cytochrome d ubiquinol oxidase subunit II [K00426; EC 7.1.1.7]
- cydB (OI978_00300): cytochrome d ubiquinol oxidase subunit II [K00426; EC 7.1.1.7]
- cydX (OI978_00295): cytochrome bd-I oxidase subunit CydX [K00424; EC 7.1.1.7]
- atpA (OI978_06555): F0F1 ATP synthase subunit alpha [K02111; EC 7.1.2.2, 7.2.2.1]
- atpD (OI978_06545): F0F1 ATP synthase subunit beta [K02112; EC 7.1.2.2, 7.2.2.1]
- atpG (OI978_06550): F0F1 ATP synthase subunit gamma [K02115]
- atpH (OI978_06560): F0F1 ATP synthase subunit delta [K02113]
- OI978_06540: F0F1 ATP synthase subunit epsilon [K02114]
- atpB (OI978_06575): F0F1 ATP synthase subunit A [K02108]
- atpF (OI978_06565): F0F1 ATP synthase subunit B [K02109]
- atpE (OI978_06570): F0F1 ATP synthase subunit C [K02110]
- ppa (OI978_04585): inorganic diphosphatase [K01507; EC 3.6.1.1]
- OI978_20160: DHH family phosphoesterase [K15986; EC 3.6.1.1]
- ppk1 (OI978_14165): polyphosphate kinase 1 [K00937; EC 2.7.4.1]

## Modules complete in this genome
- Fumarate reductase, prokaryotes (M00150)
- Cytochrome bd ubiquinol oxidase (M00153)
- NADH:quinone oxidoreductase, prokaryotes (M00144)
- Succinate dehydrogenase, prokaryotes (M00149)
- Cytochrome o ubiquinol oxidase (M00417)
- F-type ATPase, prokaryotes and chloroplasts (M00157)
